Organism: Salmonella enterica subsp. arizonae serovar 62:z4,z23:-. Proteins placed by automatic annotation (unreviewed entries).

Member: aldose 1-epimerase (EC 5.1.3.3). Genes: SARI_02169 (A9MJI3)
  alpha-D-glucose = beta-D-glucose [RHEA:10264]

Pathway: hexose metabolism (carbohydrate metabolism) in Salmonella enterica subsp. arizonae serovar 62:z4,z23:-.
